# Coenzyme metabolism

Organism: Chondrus crispus
Source: MapMan bin assignment (Mercator4 X4, Ensembl Plants 39)

Coenzyme metabolism > molybdenum cofactor synthesis (7):
- CHC_T00000814001 (hypothetical protein)
- CHC_T00004572001 (hypothetical protein)
- CHC_T00005356001 (hypothetical protein)
- CHC_T00006202001 (hypothetical protein)
- CHC_T00006817001 (hypothetical protein)
- CHC_T00009205001 (Adenylyltransferase and sulfurtransferase, MOCS3)
- moeB (molybdopterin biosynthesis protein)

Coenzyme metabolism > thiamine pyrophosphate synthesis (3):
CHC_T00006163001, CHC_T00001114001, CHC_T00008819001

Coenzyme metabolism > S-adenosyl methionine (SAM) cycle (7):
CHC_T00001840001, CHC_T00002078001, CHC_T00006499001, CHC_T00006961001, CHC_T00008353001, CHC_T00008826001, CHC_T00009343001

Coenzyme metabolism > coenzyme A synthesis (8):
- CHC_T00006632001 (hypothetical protein)
- CHC_T00003170001 (hypothetical protein)
- CHC_T00006507001 (hypothetical protein)
- CHC_T00001099001 (hypothetical protein)
- CHC_T00003078001 (hypothetical protein)
- CHC_T00002103001 (hypothetical protein)
- CHC_T00001868001 (hypothetical protein)
- CHC_T00002958001 (hypothetical protein)

Coenzyme metabolism > tetrahydrofolate synthesis (8):
- CHC_T00008486001 (Methylenetetrahydrofolate reductase)
- CHC_T00008680001 (Methylenetetrahydrofolate dehydrogenase)
- CHC_T00006848001 (hypothetical protein)
- CHC_T00007059001 (hypothetical protein)
- CHC_T00001932001 (hypothetical protein)
- CHC_T00008670001 (C-1-tetrahydrofolate synthase, cytoplasmic)
- CHC_T00010030001 (bifunctional dihydrofolate reductase (DHFR) and thymidylate synthase (TS))
- CHC_T00009198001 (formate--tetrahydrofolate ligase)

Coenzyme metabolism > biotin synthesis (3):
CHC_T00002287001, CHC_T00004096001, CHC_T00009361001

Coenzyme metabolism > pyridoxalphosphate synthesis (3):
CHC_T00004634001, CHC_T00008684001, CHC_T00000298001

Coenzyme metabolism > prenylquinone synthesis (10):
CHC_T00000930001, CHC_T00002263001, CHC_T00005416001, CHC_T00006372001, CHC_T00007491001, CHC_T00007809001, CHC_T00007904001, CHC_T00007963001, CHC_T00009101001, preA

Coenzyme metabolism > NAD/NADP biosynthesis (3):
CHC_T00000718001, CHC_T00004416001, CHC_T00008954001

Coenzyme metabolism > FMN/FAD biosynthesis (3):
CHC_T00003017001, CHC_T00004285001, CHC_T00007345001

Coenzyme metabolism > iron-sulfur cluster assembly machineries (22):
- CHC_T00005893001 (hypothetical protein)
- CHC_T00006881001 (hypothetical protein)
- CHC_T00009510001 (cysteine desulfurase IscS, mitochondrial precursor)
- CHC_T00004440001 (hypothetical protein)
- CHC_T00009213001 (Adrenodoxin, putative)
- CHC_T00009005001 (Nucleotide-binding protein)
- CHC_T00001158001 (hypothetical protein)
- sufB (cysteine desulfurase activator complex subunit SufB)
- ycf57 (iron-sulfur cluster assembly accessory protein)
- CHC_T00010040001 (Fe-S cluster assembly protein DRE2 homolog, anamorsin, cytokine-induced anti-apoptosis inhibitor like protein)
- CHC_T00008391001 (ATP-binding cassette transporter, subfamily B, member 9, group ATM protein PpABCB9)
- CHC_T00009086001 (WD40-repeat containing protein)
- CHC_T00004505001 (hypothetical protein)
- CHC_T00008003001 (hypothetical protein)
- CHC_T00009367001 (NADPH-dependent diflavin oxidoreductase NDOR)
- CHC_T00004805001 (hypothetical protein)
- CHC_T00006226001 (hypothetical protein)
- sufC (iron-sulfur cluster formation ABC transporter ATP-binding subunit)
- CHC_T00000253001 (hypothetical protein)
- CHC_T00009307001 (similar to nifU-like iron-sulfur cluster protein Isu1)
- CHC_T00008040001 (hypothetical protein)
- CHC_T00008831001 (Growth factor)

Coenzyme metabolism > tetrapyrrol biosynthesis (27):
- acsF (Magnesium-protoporphyrin IX monomethyl ester (oxidative) cyclase)
- CHC_T00000813001 (hypothetical protein)
- CHC_T00000927001 (hypothetical protein)
- CHC_T00000990001 (hypothetical protein)
- CHC_T00003096001 (hypothetical protein)
- CHC_T00003309001 (hypothetical protein)
- CHC_T00003649001 (hypothetical protein)
- CHC_T00003760001 (hypothetical protein)
- CHC_T00004600001 (hypothetical protein)
- CHC_T00004615001 (hypothetical protein)
- CHC_T00007253001 (hypothetical protein)
- CHC_T00007728001 (hypothetical protein)
- CHC_T00008377001 (chlorophyll a synthase)
- CHC_T00008422001 (magnesium chelatase subunit H)
- CHC_T00008429001 (magnesium chelatase subunits I and D)
- CHC_T00008453001 (Glutamyl-tRNA Synthetase, chloroplast)
- CHC_T00008491001 (delta-aminolevulinic acid dehydratase (porphobilinogen synthase))
- CHC_T00008531001 (Uroporphyrinogen decarboxylase 2, chloroplastic)
- CHC_T00008857001 (coproporphyrinogen III oxidase)
- CHC_T00008868001 (glutamate-1-semialdehyde 2,1-aminomutase)
- CHC_T00008918001 (ferrochelatase)
- CHC_T00009215001 (glutamyl-tRNA reductase)
- CHC_T00009425001 (NADPH:protochlorophyllide oxidoreductase)
- CHC_T00009478001 (Putative plastid geranylgeranyl reductase precusor)
- chlI (Mg-protoporphyrin IX chelatase)
- ycf53 (conserved hypothetical plastid protein)
- ycf54 (conserved hypothetical plastid protein)

Coenzyme metabolism > phylloquinone synthesis (4):
CHC_T00005416001 CHC_T00002409001 CHC_T00008821001 CHC_T00003042001

Coenzyme metabolism > lipoic acid synthesis (1):
CHC_T00001081001

Identifier: 7
Child terms with annotated genes: Coenzyme metabolism > molybdenum cofactor synthesis (7); Coenzyme metabolism > thiamine pyrophosphate synthesis (3); Coenzyme metabolism > S-adenosyl methionine (SAM) cycle (7); Coenzyme metabolism > coenzyme A synthesis (8); Coenzyme metabolism > tetrahydrofolate synthesis (8); Coenzyme metabolism > biotin synthesis (3); Coenzyme metabolism > pyridoxalphosphate synthesis (3); Coenzyme metabolism > prenylquinone synthesis (10); Coenzyme metabolism > NAD/NADP biosynthesis (3); Coenzyme metabolism > FMN/FAD biosynthesis (3); Coenzyme metabolism > iron-sulfur cluster assembly machineries (22); Coenzyme metabolism > tetrapyrrol biosynthesis (27); Coenzyme metabolism > phylloquinone synthesis (4); Coenzyme metabolism > lipoic acid synthesis (1)
